Organism: Candidatus Pantoea soli. Proteins placed by automatic annotation (unreviewed entries).

Member: pyrroloquinoline-quinone synthase (EC 1.3.3.11). Genes: pqqC (D8B20_08180, A0A518XCF4)
  6-(2-amino-2-carboxyethyl)-7,8-dioxo-1,2,3,4,7,8-hexahydroquinoline-2,4-dicarboxylate + 3 O2 = pyrroloquinoline quinone + 2 H2O2 + 2 H2O + H(+) [RHEA:10692]
Member: PqqA peptide cyclase (EC 1.21.98.4). Genes: pqqE (D8B20_08190, A0A518XCF7)
  [PQQ precursor protein] + S-adenosyl-L-methionine = E-Y cross-linked-[PQQ precursor protein] + 5'-deoxyadenosine + L-methionine + H(+) [RHEA:56836]
Other members. Genes: pqqA (D8B20_08170, A0A437T8J7), pqqB (D8B20_08175, A0A518XCE0), pqqF (D8B20_08195, A0A518XCH0), pqqD (D8B20_08185, A0A518XHJ1)

Pathway: pyrroloquinoline quinone biosynthesis (cofactor biosynthesis) in Candidatus Pantoea soli.
